Organism: Nyctibius grandis. Proteins placed by automatic annotation (unreviewed entries).

Sub-pathway: D-glyceraldehyde 3-phosphate and acetaldehyde from 2-deoxy-alpha-D-ribose 1-phosphate
Step 2 of 2: deoxyribose-phosphate aldolase (EC 4.1.2.4). Genes: Dera (NYCGRA_R10073, A0A7L2GHN7)
  2-deoxy-D-ribose 5-phosphate = D-glyceraldehyde 3-phosphate + acetaldehyde [RHEA:12821]

Pathway: 2-deoxy-D-ribose 1-phosphate degradation (carbohydrate degradation) in Nyctibius grandis.
